Organism: Fragaria vesca
Source: PlantRegMap
Method: promoter motif matches that lie in conserved elements or pass the FunTFBS conservation filter

Targets with a functional binding site (FunTFBS) (1):
gene21330-v1.0-hybrid

Targets with a motif in a conserved element (5):
gene03189-v1.0-hybrid, gene08112-v1.0-hybrid, gene20884-v1.0-hybrid, gene22347-v1.0-hybrid, gene29789-v1.0-hybrid

Regulon: gene31413-v1.0-hybrid targets
